Organism: Rattus norvegicus (translated from human by orthology)

Regulation collected from pathway and interaction resources:
- Tnfsf14 activates [this gene product] [CellCall, CellChatDB, CellPhoneDB, CellTalkDB, DLRP, EMBRACE, Fantom5, Guide2Pharma, HINT, HPMR, HPRD, ICELLNET, InnateDB, IntAct, KEGG, KEGG-MEDICUS, Kirouac2010, Lit-BM-17, Ramilowski2015, SIGNOR, SPIKE, STRING, Wang, connectomeDB2020, iTALK, scConnect; PMID 10894944, 11390428, 9462508, 10799510, 26977880, 34709351, 11239407, 11164894, 10318773, 16189514]
- Btla acts on [this gene product] [CellChatDB, CellPhoneDB, CellTalkDB, Fantom5, Guide2Pharma, HINT, HPRD, ICELLNET, Lit-BM-17, Ramilowski2015, STRING, UniProt, connectomeDB2020, iTALK, scConnect; PMID 21941365, 22437870, 15568026, 16169851, 21982860, 12796776]
- Lta (Lymphotoxin-alpha) activates [this gene product] [CellCall, CellChatDB, CellPhoneDB, CellTalkDB, DLRP, EMBRACE, Fantom5, Guide2Pharma, HPRD, ICELLNET, InnateDB, KEGG, Ramilowski2015, SPIKE, UniProt, Wang, connectomeDB2020, iTALK, scConnect; PMID 9153189, 9462508, 7995952, 11164894, 946, 16189514]
- Cd160 acts on [this gene product] [CellChatDB, CellPhoneDB, CellTalkDB, ICELLNET, LRdb, Lit-BM-17, connectomeDB2020; PMID 18193050, 21959263, 30885361, 21982860]
- Tnfsf13 acts on [this gene product] [CellTalkDB, Cellinker, Fantom5, HPRD, Ramilowski2015, connectomeDB2020, iTALK; PMID 10706119]
- Signalling regulators without a cited paper, each activates [this gene product]: Ifng, Nectin1 [Wang]
- A6JNT8 regulates transcription of [this gene product] [PAZAR; PMID 19505939]
- Nfia induces transcription of [this gene product] [GOA; PMID 17010934]
- Binding partners, no direction known: A6JL20 [HPRD, SPIKE; PMID 9774688, 16189514]; Chd3 [HPRD, SPIKE; PMID 16169070]; Hdac3 [HPRD, SPIKE; PMID 11463856, 16189514]; [this gene product] [HINT, HPRD; PMID 16169851, 34709351, 12093804]; Traf1 [HPRD, SPIKE; PMID 9162022, 16713569]; Traf3 [HPRD, SPIKE; PMID 9162022, 17145710]; Vim [HPRD, SPIKE; PMID 16169070]

Target: Tnfrsf14
Identifier: F7F4X8